# BnaA04g08840D targets

Organism: Brassica napus
Source: PlantRegMap
Method: promoter motif matches that lie in conserved elements or pass the FunTFBS conservation filter

Targets with a functional binding site (FunTFBS) (21):
BnaA02g03730D, BnaA03g23760D, BnaA03g25510D, BnaA03g32840D, BnaA04g21050D, BnaA06g23710D, BnaA07g28000D, BnaA07g32790D, BnaA08g06630D, BnaA10g20600D, BnaA10g20610D, BnaC03g76360D, BNAC05G09910D, BNAC05G19210D, BnaC05g51870D, BnaC06g34380D, BnaC08g25920D, BnaC08g32260D, BnaC09g16150D, BnaC09g30540D, BnaCnng69530D
